# Lipoic acid metabolism - Lacticaseibacillus paracasei BL23
KEGG pathway lcb00785
Organism: Lacticaseibacillus paracasei BL23 (Prokaryotes > Bacteria > Bacilli > Lacticaseibacillus)
Genes are placed on KEGG's reference pathway by orthology. The organism may not use every step.
Class: Metabolism > Metabolism of cofactors and vitamins

Pyruvate oxidation, pyruvate => acetyl-CoA (module M00307, complete in this genome)
1. Pyruvate + Thiamin diphosphate => 2-(alpha-Hydroxyethyl)thiamine diphosphate. Pyruvate + Thiamin diphosphate <=> 2-(alpha-Hydroxyethyl)thiamine diphosphate + CO2 (R00014, EC 1.2.4.1). Catalysed by pyruvate dehydrogenase E1 component subunit alpha: pdhA (LCABL_15360); pyruvate dehydrogenase E1 component subunit beta: pdhB (LCABL_15370).
2. 2-(alpha-Hydroxyethyl)thiamine diphosphate + Enzyme N6-(lipoyl)lysine <=> [Dihydrolipoyllysine-residue acetyltransferase] S-acetyldihydrolipoyllysine + Thiamin diphosphate (R03270, EC 1.2.4.1). Catalysed by pyruvate dehydrogenase E1 component subunit alpha: pdhA; pyruvate dehydrogenase E1 component subunit beta: pdhB.
3. [Dihydrolipoyllysine-residue acetyltransferase] S-acetyldihydrolipoyllysine => Acetyl-CoA + Enzyme N6-(dihydrolipoyl)lysine. Acetyl-CoA + Enzyme N6-(dihydrolipoyl)lysine <=> CoA + [Dihydrolipoyllysine-residue acetyltransferase] S-acetyldihydrolipoyllysine (R02569, EC 2.3.1.12). Catalysed by pyruvate dehydrogenase E2 component (dihydrolipoyllysine-residue acetyltransferase): pdhC (LCABL_15380).
* Alternative to steps 1-3: Pyruvate => Acetyl-CoA. Pyruvate + CoA + NAD+ <=> Acetyl-CoA + CO2 + NADH + H+ (R00209, EC 1.2.1.104). Catalysed by pyruvate dehydrogenase E1 component subunit alpha: pdhA; pyruvate dehydrogenase E1 component subunit beta: pdhB; dihydrolipoyl dehydrogenase: pdhD (LCABL_15390), bkdD (LCABL_16690); pyruvate dehydrogenase E2 component (dihydrolipoyllysine-residue acetyltransferase): pdhC.
4. Enzyme N6-(dihydrolipoyl)lysine <=> Enzyme N6-(lipoyl)lysine. Enzyme N6-(dihydrolipoyl)lysine + NAD+ <=> Enzyme N6-(lipoyl)lysine + NADH + H+ (R07618, EC 1.8.1.4). Catalysed by dihydrolipoyl dehydrogenase: pdhD, bkdD.

Further reactions
* Dihydrolipoylprotein => Enzyme N6-(dihydrolipoyl)lysine. Dihydrolipoylprotein + Lipoyl-carrier protein E2 <=> Glycine cleavage system H + Enzyme N6-(dihydrolipoyl)lysine (R12432, EC 2.3.1.204). Catalysed by lipoyl-[GcvH]:protein N-lipoyltransferase: lplA (LCABL_27420).
* Dihydrolipoylprotein <=> Lipoylprotein. Dihydrolipoylprotein + NAD+ <=> Lipoylprotein + NADH + H+ (R03815, EC 1.8.1.4). Catalysed by dihydrolipoyl dehydrogenase: pdhD, bkdD.
* Links Enzyme N6-(dihydrolipoyl)lysine + 2-Methylpropanoyl-CoA and [Dihydrolipoyllysine-residue (2-methylpropanoyl)transferase] S-(2-methylpropanoyl)dihydrolipoyllysine. 2-Methylpropanoyl-CoA + Enzyme N6-(dihydrolipoyl)lysine <=> CoA + [Dihydrolipoyllysine-residue (2-methylpropanoyl)transferase] S-(2-methylpropanoyl)dihydrolipoyllysine (R02662, EC 2.3.1.168). Catalysed by 2-oxoisovalerate dehydrogenase E2 component (dihydrolipoyl transacylase): bkdC (LCABL_16660).
* Links Enzyme N6-(dihydrolipoyl)lysine + (S)-2-Methylbutanoyl-CoA and [Dihydrolipoyllysine-residue (2-methylpropanoyl)transferase] S-(2-methylbutanoyl)dihydrolipoyllysine. (S)-2-Methylbutanoyl-CoA + Enzyme N6-(dihydrolipoyl)lysine <=> CoA + [Dihydrolipoyllysine-residue (2-methylpropanoyl)transferase] S-(2-methylbutanoyl)dihydrolipoyllysine (R03174, EC 2.3.1.168). Catalysed by 2-oxoisovalerate dehydrogenase E2 component (dihydrolipoyl transacylase): bkdC.
* Links Enzyme N6-(dihydrolipoyl)lysine + 3-Methylbutanoyl-CoA and [Dihydrolipoyllysine-residue (2-methylpropanoyl)transferase] S-(3-methylbutanoyl)dihydrolipoyllysine. 3-Methylbutanoyl-CoA + Enzyme N6-(dihydrolipoyl)lysine <=> CoA + [Dihydrolipoyllysine-residue (2-methylpropanoyl)transferase] S-(3-methylbutanoyl)dihydrolipoyllysine (R04097, EC 2.3.1.168). Catalysed by 2-oxoisovalerate dehydrogenase E2 component (dihydrolipoyl transacylase): bkdC.
* Links Thiamin diphosphate + 3-Methyl-2-oxobutanoic acid and 2-Methyl-1-hydroxypropyl-ThPP. 3-Methyl-2-oxobutanoic acid + Thiamin diphosphate <=> 2-Methyl-1-hydroxypropyl-ThPP + CO2 (R07599, EC 1.2.4.4). Catalysed by 2-oxoisovalerate dehydrogenase E1 component subunit alpha: bkdA (LCABL_16680); 2-oxoisovalerate dehydrogenase E1 component subunit beta: bkdB (LCABL_16670).
* Links 2-Methyl-1-hydroxypropyl-ThPP + Enzyme N6-(lipoyl)lysine and Thiamin diphosphate + [Dihydrolipoyllysine-residue (2-methylpropanoyl)transferase] S-(2-methylpropanoyl)dihydrolipoyllysine. 2-Methyl-1-hydroxypropyl-ThPP + Enzyme N6-(lipoyl)lysine <=> [Dihydrolipoyllysine-residue (2-methylpropanoyl)transferase] S-(2-methylpropanoyl)dihydrolipoyllysine + Thiamin diphosphate (R07600, EC 1.2.4.4). Catalysed by 2-oxoisovalerate dehydrogenase E1 component subunit alpha: bkdA; 2-oxoisovalerate dehydrogenase E1 component subunit beta: bkdB.
* Links Thiamin diphosphate + 4-Methyl-2-oxopentanoate and 3-Methyl-1-hydroxybutyl-ThPP. 4-Methyl-2-oxopentanoate + Thiamin diphosphate <=> 3-Methyl-1-hydroxybutyl-ThPP + CO2 (R07601, EC 1.2.4.4). Catalysed by 2-oxoisovalerate dehydrogenase E1 component subunit alpha: bkdA; 2-oxoisovalerate dehydrogenase E1 component subunit beta: bkdB.
* Links 3-Methyl-1-hydroxybutyl-ThPP + Enzyme N6-(lipoyl)lysine and Thiamin diphosphate + [Dihydrolipoyllysine-residue (2-methylpropanoyl)transferase] S-(3-methylbutanoyl)dihydrolipoyllysine. 3-Methyl-1-hydroxybutyl-ThPP + Enzyme N6-(lipoyl)lysine <=> [Dihydrolipoyllysine-residue (2-methylpropanoyl)transferase] S-(3-methylbutanoyl)dihydrolipoyllysine + Thiamin diphosphate (R07602, EC 1.2.4.4). Catalysed by 2-oxoisovalerate dehydrogenase E1 component subunit alpha: bkdA; 2-oxoisovalerate dehydrogenase E1 component subunit beta: bkdB.
* Links Thiamin diphosphate + (S)-3-Methyl-2-oxopentanoic acid and 2-Methyl-1-hydroxybutyl-ThPP. (S)-3-Methyl-2-oxopentanoic acid + Thiamin diphosphate <=> 2-Methyl-1-hydroxybutyl-ThPP + CO2 (R07603, EC 1.2.4.4). Catalysed by 2-oxoisovalerate dehydrogenase E1 component subunit alpha: bkdA; 2-oxoisovalerate dehydrogenase E1 component subunit beta: bkdB.
* Links 2-Methyl-1-hydroxybutyl-ThPP + Enzyme N6-(lipoyl)lysine and Thiamin diphosphate + [Dihydrolipoyllysine-residue (2-methylpropanoyl)transferase] S-(2-methylbutanoyl)dihydrolipoyllysine. 2-Methyl-1-hydroxybutyl-ThPP + Enzyme N6-(lipoyl)lysine <=> [Dihydrolipoyllysine-residue (2-methylpropanoyl)transferase] S-(2-methylbutanoyl)dihydrolipoyllysine + Thiamin diphosphate (R07604, EC 1.2.4.4). Catalysed by 2-oxoisovalerate dehydrogenase E1 component subunit alpha: bkdA; 2-oxoisovalerate dehydrogenase E1 component subunit beta: bkdB.
* (R)-Lipoate => Lipoyl-AMP. ATP + (R)-Lipoate <=> Diphosphate + Lipoyl-AMP (R07770, EC 6.3.1.20). Catalysed by lipoate---protein ligase: lplA1 (LCABL_16960).
* Octanoic acid => [Lipoyl-carrier protein E2]-N6-octanoyl-L-lysine. ATP + Octanoic acid + Lipoyl-carrier protein E2 <=> [Lipoyl-carrier protein E2]-N6-octanoyl-L-lysine + AMP + Diphosphate (R12429, EC 6.3.1.20). Catalysed by lipoate---protein ligase: lplA1.
* (R)-Lipoate => Lipoylprotein. ATP + (R)-Lipoate + Glycine cleavage system H <=> Lipoylprotein + AMP + Diphosphate (R12433, EC 6.3.1.20). Catalysed by lipoate---protein ligase: lplA1.
* Dihydrolipoate => Dihydrolipoyl-AMP. ATP + Dihydrolipoate <=> Dihydrolipoyl-AMP + Diphosphate (R12434). Catalysed by lipoate---protein ligase: lplA1.
* (R)-Lipoate => Enzyme N6-(lipoyl)lysine. ATP + (R)-Lipoate + Lipoyl-carrier protein E2 <=> Enzyme N6-(lipoyl)lysine + AMP + Diphosphate (R12449, EC 6.3.1.20). Catalysed by lipoate---protein ligase: lplA1.

Modules complete in this genome
* Pyruvate oxidation, pyruvate => acetyl-CoA (M00307)
